Organism: Rattus norvegicus (translated from human by orthology)

Regulation collected from pathway and interaction resources:
- Fyn acts on [this gene product] [HPRD, PhosphoPoint, SPIKE; PMID 7545683, 16713569]
- Csnk2a1 (Casein kinase II subunit alpha) acts on [this gene product] [HPRD, PhosphoPoint, PhosphoSite, SIGNOR, iPTMnet, phosphoELM; PMID 7678037]
- Csnk2a2 acts on [this gene product] [HPRD, PhosphoPoint, PhosphoSite, SIGNOR, iPTMnet, phosphoELM; PMID 7678037]
- Spi1 acts on [this gene product] [SPIKE; PMID 9354667]
- Spi1 induces transcription of [this gene product] [ENCODE-distal, ENCODE-proximal, PAZAR, TFactS, TRRUST, DoRothEA confidence D; PMID 11226004, 15892171, 19769942, 9354667]
- A0A0G2JXN7 induces transcription of [this gene product] [ARACNe-GTEx, TRRUST, DoRothEA confidence D; PMID 19769942]
- Phosphorylation at Ser231 by Csnk2a2 [HPRD, KEA, PhosphoSite, SIGNOR, phosphoELM; PMID 7678037]; Csnk2a1 [HPRD, KEA, PhosphoSite, SIGNOR, phosphoELM; PMID 7678037]
- Binding partners, no direction known: Cd40 [HPRD, SPIKE; PMID 9933087, 16189514]

Target: Ms4a1
Identifier: D4A4Y3